# Nitrotoluene degradation - Shewanella glacialimarina
KEGG pathway sgla00633
Organism: Shewanella glacialimarina (Prokaryotes > Bacteria > other Gammaproteobacteria > Shewanella)
Genes are placed on KEGG's reference pathway by orthology. The organism may not use every step.
Class: Metabolism > Xenobiotics biodegradation and metabolism

## Reactions
- Trinitrotoluene => 4-Hydroxylamino-2,6-dinitrotoluene. Trinitrotoluene + 2 NADPH + 2 H+ <=> 4-Hydroxylamino-2,6-dinitrotoluene + 2 NADP+ + H2O (R08014, EC 1.-.-.-). Catalysed by N-ethylmaleimide reductase: FJ709_13790.
- Trinitrotoluene => 4-Hydroxylamino-2,6-dinitrotoluene. Trinitrotoluene + 2 NADH + 2 H+ <=> 4-Hydroxylamino-2,6-dinitrotoluene + 2 NAD+ + H2O (R08017, EC 1.-.-.-). Catalysed by N-ethylmaleimide reductase: FJ709_13790.
- Trinitrotoluene => 2-Hydroxylamino-4,6-dinitrotoluene. Trinitrotoluene + 2 NADH + 2 H+ <=> 2-Hydroxylamino-4,6-dinitrotoluene + 2 NAD+ + H2O (R08042, EC 1.-.-.-). Catalysed by N-ethylmaleimide reductase: FJ709_13790.

## Compounds on the reference map, across all species
4-Cresol; (S)-Methylmalonate semialdehyde; 2,4-Dinitrotoluene; 2,4-Diaminotoluene; Trinitrotoluene; 4-Hydroxylamino-2,6-dinitrotoluene; 2-Hydroxylamino-4,6-dinitrotoluene; 4-Amino-2,6-dinitrotoluene; 2-Amino-4,6-dinitrotoluene; 2,4-Diamino-6-nitrotoluene; 2,6-Diamino-4-nitrotoluene; 2-Amino-4-nitrotoluene; 2,4-Diamino-6-hydroxylaminotoluene; 2,4,6-Triaminotoluene; 2,4,6-Trihydroxytoluene; 2,4-Dihydroxylamino-6-nitrotoluene; 4-Amino-2-hydroxylamino-6-nitrotoluene; 4,4',6,6'-Tetranitro-2,2'-azoxytoluene; 2,4',6,6'-Tetranitro-2',4-azoxytoluene; 2,2',6,6'-Tetranitro-4,4'-azoxytoluene; 2-Amino-5-hydroxyl-4-hydroxylamino-6-nitrotoluene; 4-Acetamido-2-amino-6-nitrotoluene; 4-Methyl-5-nitrocatechol; 2-Hydroxy-5-methylquinone; 2,4,5-Trihydroxytoluene; cis,cis-2,4-Dihydroxy-5-methyl-6-oxo-2,4-hexadienoate; 4-Amino-2-nitrotoluene

## Related pathways
- Valine, leucine and isoleucine degradation; Toluene degradation
